Reactions with no subsystem in Lactobacillus mellis Hon2
Subsystem of EMBL GEMs Lactobacillus mellis Hon2, a genome-scale metabolic model of Lactobacillus mellis Hon2. It holds 9 reactions and 6 genes.

1. Alcohol dehydrogenase (ethanol, NADP), EC 1.1.1.71
   Acetaldehyde + H+ + NADPH => Ethanol + NADP+  (cytosol)
   Genes: WP_045922779.1

2. Alcohol dehydrogenase (butanol) NADP depnedent, EC 1.1.1, 1.1.1.-, 1.1.1.1
   NADP+ + Butanol => Butanal + H+ + NADPH  (cytosol)

3. 3-ketoacyl-CoA thiolase, EC 2.3.1.9
   3-Oxohexanoyl-CoA + CoA => Acetyl-CoA + Butanoyl-CoA  (cytosol)

4. Hydroxymethylglutaryl CoA synthase (ir), EC 2.3.3.10
   Acetoacetyl-CoA + Acetyl-CoA + H2O => CoA + H+ + Hydroxymethylglutaryl CoA  (cytosol)
   Genes: WP_045923083.1

5. Hydroxymethylglutaryl CoA reductase (ir), EC 1.1.1.34
   2 H+ + 2 NADPH + Hydroxymethylglutaryl CoA => CoA + 2 NADP+ + R Mevalonate  (cytosol)
   Genes: WP_045923084.1

6. Methylmalonate semialdehyde dehydrogenase
   CoA + NAD+ + 2R 2 Methyl 3 oxopropanoate => CO2 + NADH + Propanoyl-CoA  (cytosol)
   Genes: WP_045922641.1

7. Nicotinate phosphoribosyltransferase
   Nicotinate D-ribonucleotide + Diphosphate <=> H+ + Nicotinate + 5-Phospho-alpha-D-ribose 1-diphosphate  (cytosol)
   Genes: WP_045923118.1

8. Phosphoglycerate mutase, EC 5.4.2.12
   3-Phospho-D-glycerate <=> D-Glycerate 2-phosphate  (cytosol)
   Genes: WP_045923435.1

9. Biomass reaction
   0.000215957 10-Formyltetrahydrofolate + 0.497466 L-Alanine + 0.000215957 S-Adenosyl-L-methionine + 0.286451 L-Arginine + 0.233442 L-Asparagine + 0.233442 L-Aspartate + 52.4155 ATP + 0.00504062 Calcium + 0.00504062 Chloride + 0.000557809 CoA + 9.68419e-05 Co2+ + 0.129292 CTP + 0.000686609 Cu2+ + 0.0886878 L-Cysteine + 0.0253397 DATP + 0.0261638 DCTP + 0.0261638 DGTP + 0.0253397 DTTP + 0.000215957 FAD + 0.00650293 Fe2+ + 0.00756142 Fe3+ + 0.254849 L-Glutamine + 0.254849 L-Glutamate + 0.59329 Glycine + 0.208303 GTP + 47.0666 H2O + 0.0917461 L-Histidine + 0.281354 L-Isoleucine + 0.189029 Potassium + 0.436303 L-Leucine + 0.332324 L-Lysine + 0.148832 L-Methionine + 0.00840103 Magnesium + 0.000215957 5,10-Methylenetetrahydrofolate + 0.000669178 Mn2+ + 9.68419e-05 Menaquinol 8 + 0.00177318 NAD+ + 0.000432883 NADP+ + 0.179414 L-Phenylalanine + 0.214074 L-Proline + 0.000215957 Pyridoxal 5'-phosphate + 0.000215957 Riboflavin + 0.208977 L-Serine + 0.004201 Sulfate + 0.000215957 5,6,7,8-Tetrahydrofolate + 0.000215957 Thiamine diphosphate + 0.245675 L-Threonine + 0.0550478 L-Tryptophan + 0.133541 L-Tyrosine + 0.0968419 Undecaprenyl-diphospho-N-acetylmuramoyl-(N-acetylglucosamine)-L-ala-D-glu-meso-2,6-diaminopimeloyl-D-ala-D-ala + 0.139553 UTP + 0.409798 L-Valine + 0.000330231 Zinc => 52.2462 ADP + 52.2462 H+ + 52.242 Phosphate + 0.749462 Diphosphate  (cytosol)